Aminoacyl-tRNA synthetases in Skermania piniformis DSM 43998

Genome GCF_019285775.1 (Actinomycetota); 21 of 26 orthologous groups present.

- AlaS, Alanyl-tRNA synthetase (COG0013; EC 6.1.1.7): KV203_RS09160 (WP_066468149.1, 886 aa)
- ArgS, Arginyl-tRNA synthetase (COG0018; EC 6.1.1.19): KV203_RS04945 (WP_066468372.1, 550 aa)
- AspS, Aspartyl-tRNA synthetase (COG0173; EC 6.1.1.12): KV203_RS09130 (WP_066468140.1, 595 aa)
- CysS, Cysteinyl-tRNA synthetase (COG0215; EC 6.1.1.16): KV203_RS09790 (WP_066469968.1, 419 aa), KV203_RS17720 (WP_066469542.1, 463 aa)
- GatA, Asp-tRNAAsn/Glu-tRNAGln amidotransferase A subunit or related amidase (COG0154; EC 6.3.5.7): KV203_RS06190 (WP_066469022.1, 482 aa), KV203_RS10520 (WP_246600113.1, 490 aa), KV203_RS12510 (WP_066467420.1, 490 aa)
- GatB, Asp-tRNAAsn/Glu-tRNAGln amidotransferase B subunit (COG0064): KV203_RS12485 (WP_066467411.1, 497 aa)
- GatC, Asp-tRNAAsn/Glu-tRNAGln amidotransferase C subunit (COG0721): KV203_RS12515 (WP_066467421.1, 103 aa)
- GRS1, Glycyl-tRNA synthetase (COG0423; EC 6.1.1.14): KV203_RS06230 (WP_066469008.1, 463 aa)
- HisS, Histidyl-tRNA synthetase (COG0124; EC 6.1.1.21): KV203_RS09070 (WP_066468115.1, 431 aa)
- IleS, Isoleucyl-tRNA synthetase (COG0060; EC 6.1.1.5): KV203_RS07095 (WP_066473143.1, 1061 aa)
- LeuS, Leucyl-tRNA synthetase (COG0495; EC 6.1.1.4): KV203_RS19275 (WP_255246966.1, 941 aa)
- LysU, Lysyl-tRNA synthetase (class II) (COG1190; EC 6.1.1.6): KV203_RS00375 (WP_157079854.1, 1126 aa), KV203_RS17795 (WP_066469516.1, 501 aa)
- MetG, Methionyl-tRNA synthetase (COG0143; EC 6.1.1.10): KV203_RS14620 (WP_066471155.1, 521 aa)
- PheS, Phenylalanyl-tRNA synthetase alpha subunit (COG0016; EC 6.1.1.20): KV203_RS11230 (WP_066470661.1, 360 aa)
- PheT, Phenylalanyl-tRNA synthetase beta subunit (COG0072; EC 6.1.1.20): KV203_RS11225 (WP_066470659.1, 828 aa)
- ProS, Prolyl-tRNA synthetase (COG0442; EC 6.1.1.15): KV203_RS11855 (WP_066470876.1, 585 aa)
- SerS, Seryl-tRNA synthetase (COG0172; EC 6.1.1.11): KV203_RS00315 (WP_157079869.1, 315 aa), KV203_RS00655 (WP_066471931.1, 423 aa)
- TrpS, Tryptophanyl-tRNA synthetase (COG0180; EC 6.1.1.2): KV203_RS16115 (WP_066472525.1, 344 aa)
- TyrS, Tyrosyl-tRNA synthetase (COG0162; EC 6.1.1.1): KV203_RS11110 (WP_066470908.1, 426 aa)
- ThrS, Threonyl-tRNA synthetase (COG0441; EC 6.1.1.3): KV203_RS08895 (WP_066468065.1, 681 aa)
- ValS, Valyl-tRNA synthetase (COG0525; EC 6.1.1.9): KV203_RS05910 (WP_066469116.1, 900 aa)
Not found in this genome: AsnS (COG0017), GlyS (COG0751), GlyQ (COG0752), LysS (COG1384), SepRS (COG2024)
